L-asparagine biosynthesis I

Organism: Prunus avium
Source: SweetcherryCyc enzyme list, placed on PMN pathways by enzyme name (computationally predicted pathway/genome database)

Reaction steps:
1. ATP + L-aspartate + L-glutamine + H2O => AMP + diphosphate + L-asparagine + L-glutamate + H+ (EC 6.3.5.4; ASNSYNB-RXN)
   enzyme: L-aspartate:L-glutamine amido-ligase (AMP-forming), encoded by PAV_SC0000638.1_G680.1.MK, PAV_SC0006631.1_G070.1.MK, PAV_SC0011518.1_G010.1.MK, PAV_SC0000176.1_G220.1.MK

Genes (4): PAV_SC0000638.1_G680.1.MK, PAV_SC0006631.1_G070.1.MK, PAV_SC0011518.1_G010.1.MK, PAV_SC0000176.1_G220.1.MK

Identifier: ASPARAGINE-BIOSYNTHESIS
Pathway class: L-asparagine Biosynthesis
Part of: superpathway of L-asparagine biosynthesis
Linked pathways: L-aspartate -> L-aspartate biosynthesis
Evidence in the reference record: experimental

Summary (from the reference record of this pathway):
In addition to be a building block for protein synthesis, asparagine, along with glutamate, glutamine, and aspartate are used to transport nitrogen through out the plant, and they represent 70% total free amino acids in Arabidopsis. Nitrogen is first assimilated from the soil into glutamine and glutamate via glutamine synthetase and glutamate synthase, and later into aspartate and asparagine via aspartate aminotransferase and asparagine synthetase. There are six genes in Arabidopsis that encode aspartate aminotransferase, two for the cytosolic isoform (ASP2 and ASP4), two (ASP5 and AtAAT) for the chloroplast, one (ASP1) for mitochondrial, and one (ASP3) for peroxisomal. ASP2 encodes the major cytosolic isoform. It is responsible for synthesizing the bulk of aspartate in the light, which supplies the precursor for asparagine synthesis in the dark[PMID 12068109]. The chloroplast, mitochondrial and peroxisomal isoforms, along with malate dehydrogenase, are predicted to be involved in shuttling reducing powers (NADH) between subcellular compartments via the malate-aspartate shuttle[PMID 16623902]. There are three genes in Arabidopsis encoding asparagine synthetase. ASN1 and ASN2 are the predominantly expressed genes, and they are mainly detected in the shoots. ASN1 is indicated to be involved in asparagine synthesis in the dark, for nitrogen storage and transport. ASN2 is predicted to be involved in asparagine synthesis in the light, for protein biosynthesis, or for ammonia detoxification under ammonia rich conditions[PMID 9881155].
